# Polyketide sugar unit biosynthesis - Vibrio alginolyticus
KEGG pathway vag00523
Organism: Vibrio alginolyticus (Prokaryotes > Bacteria > other Gammaproteobacteria > Vibrio)
Genes are placed on KEGG's reference pathway by orthology. The organism may not use every step.
Class: Metabolism > Metabolism of terpenoids and polyketides

[dTDP-L-Rha biosynthesis, Glc-1P => dTDP-L-Rha (module M00793, partly present)]
(1) D-Glucose 1-phosphate => dTDP-glucose. dTTP + D-Glucose 1-phosphate <=> Diphosphate + dTDP-glucose (R02328, EC 2.7.7.24). Catalysed by glucose-1-phosphate thymidylyltransferase: N646_2386.
(2) dTDP-glucose => dTDP-4-oxo-6-deoxy-D-glucose. dTDP-glucose <=> dTDP-4-oxo-6-deoxy-D-glucose + H2O (R06513, EC 4.2.1.46). Catalysed by dTDP-glucose 4,6-dehydratase: N646_2385.
(3) dTDP-4-oxo-6-deoxy-D-glucose => dTDP-4-dehydro-beta-L-rhamnose. Reaction R06514. No gene is listed for this step.
(4) dTDP-4-dehydro-beta-L-rhamnose => dTDP-L-rhamnose. Reaction R02777. No gene is listed for this step.
